EMBL GEMs Bacillus krulwichiae AM31D: Nucleotide Metabolism
Organism: Bacillus krulwichiae AM31D
3 reactions and 3 genes.
The model file names no subsystems; reactions are grouped by the subsystem or pathway that their identifiers have in BiGG, VMH, KEGG or MetaCyc, so a group may be only a fragment of its pathway.

reaction | equation | compartment | EC | gene rule | PMID
ADK2: Adenylate kinase (Inorganic triphosphate) | AMP + Inorganic triphosphate ⇌ ADP + Diphosphate | cytosol | 2.7.4.3 | WP_066159613.1 | -
CMPDAi: CMP deaminase | CMP + H+ + H2O → Ammonium + UMP | cytosol | 3.5.4.12 | WP_066155519.1 | -
CTPS1: CTP synthase  NH3 | ATP + Ammonium + UTP → ADP + CTP + 2 H+ + Phosphate | cytosol | 6.3.4.2 | WP_066154997.1 | -

Genes: WP_066159613.1, WP_066155519.1, WP_066154997.1